Organism: Arboricoccus pini. Proteins placed by automatic annotation (unreviewed entries).

Sub-pathway: (S)-allantoin from urate
Step 3 of 3: 2-oxo-4-hydroxy-4-carboxy-5-ureidoimidazoline decarboxylase (EC 4.1.1.97). Genes: SAMN07250955_10144 (A0A212PW51)
  5-hydroxy-2-oxo-4-ureido-2,5-dihydro-1H-imidazole-5-carboxylate + H(+) = (S)-allantoin + CO2 [RHEA:26301]

Pathway: urate degradation (purine metabolism) in Arboricoccus pini.
